Photosynthesis > photophosphorylation > chlororespiration > NADH dehydrogenase-like (NDH) complex > assembly and maintenance > Cpn60 chaperonin heterodimer
Eucalyptus grandis, MapMan bin assignment (PLAZA 5.0)

Identifier: 1.1.8.1.6.2
Parent bin: Photosynthesis > photophosphorylation > chlororespiration > NADH dehydrogenase-like (NDH) complex > assembly and maintenance
Child terms with annotated genes: Photosynthesis > photophosphorylation > chlororespiration > NADH dehydrogenase-like (NDH) complex > assembly and maintenance > Cpn60 chaperonin heterodimer > subunit alpha (2); Photosynthesis > photophosphorylation > chlororespiration > NADH dehydrogenase-like (NDH) complex > assembly and maintenance > Cpn60 chaperonin heterodimer > subunit beta (2)

Photosynthesis > photophosphorylation > chlororespiration > NADH dehydrogenase-like (NDH) complex > assembly and maintenance > Cpn60 chaperonin heterodimer > subunit alpha (2):
LOC104432900 LOC104442447

Photosynthesis > photophosphorylation > chlororespiration > NADH dehydrogenase-like (NDH) complex > assembly and maintenance > Cpn60 chaperonin heterodimer > subunit beta (2):
LOC104433762, LOC104453858
